Terpenoid backbone biosynthesis - Cryptococcus depauperatus
KEGG pathway cdep00900
Organism: Cryptococcus depauperatus (Eukaryotes > Fungi > Basidiomycetes > Tremellomycetes)
Derived from the reference map by orthology, which does not show that the pathway is active here.
Class: Metabolism > Metabolism of terpenoids and polyketides

## C10-C20 isoprenoid biosynthesis, non-plant eukaryotes (module M00367, complete in this genome)
1) Dimethylallyl diphosphate + Isopentenyl diphosphate => Geranyl diphosphate. Dimethylallyl diphosphate + Isopentenyl diphosphate <=> Diphosphate + Geranyl diphosphate (R01658, EC 2.5.1.1). Catalysed by farnesyl diphosphate synthase: L203_105412 (91089621); geranylgeranyl diphosphate synthase, type III: L203_102827 (91087038).
2) Geranyl diphosphate + Isopentenyl diphosphate => trans,trans-Farnesyl diphosphate. Geranyl diphosphate + Isopentenyl diphosphate <=> Diphosphate + trans,trans-Farnesyl diphosphate (R02003, EC 2.5.1.10). Catalysed by farnesyl diphosphate synthase: L203_105412; geranylgeranyl diphosphate synthase, type III: L203_102827.
3) trans,trans-Farnesyl diphosphate + Isopentenyl diphosphate => Geranylgeranyl diphosphate. trans,trans-Farnesyl diphosphate + Isopentenyl diphosphate <=> Diphosphate + Geranylgeranyl diphosphate (R02061, EC 2.5.1.29). Catalysed by geranylgeranyl diphosphate synthase, type III: L203_102827.

## C5 isoprenoid biosynthesis, mevalonate pathway (module M00095, partly present)
1) Acetyl-CoA <=> Acetoacetyl-CoA. 2 Acetyl-CoA <=> CoA + Acetoacetyl-CoA (R00238, EC 2.3.1.9). Catalysed by acetyl-CoA C-acetyltransferase: L203_100802 (91085016).
2) Acetoacetyl-CoA + Acetyl-CoA => (S)-3-Hydroxy-3-methylglutaryl-CoA. (S)-3-Hydroxy-3-methylglutaryl-CoA + CoA <=> Acetyl-CoA + H2O + Acetoacetyl-CoA (R01978, EC 2.3.3.10). Catalysed by hydroxymethylglutaryl-CoA synthase: L203_101505 (91085718).
3) (S)-3-Hydroxy-3-methylglutaryl-CoA => (R)-Mevalonate. (R)-Mevalonate + CoA + 2 NADP+ <=> (S)-3-Hydroxy-3-methylglutaryl-CoA + 2 NADPH + 2 H+ (R02082, EC 1.1.1.34). Catalysed by hydroxymethylglutaryl-CoA reductase (NADPH): L203_104136 (91088346).
4) (R)-Mevalonate => (R)-5-Phosphomevalonate. Reaction R02245. No gene is listed for this step.
5) (R)-5-Phosphomevalonate => (R)-5-Diphosphomevalonate. ATP + (R)-5-Phosphomevalonate <=> ADP + (R)-5-Diphosphomevalonate (R03245, EC 2.7.4.2). Catalysed by phosphomevalonate kinase: L203_101213 (91085427).
6) (R)-5-Diphosphomevalonate => Isopentenyl diphosphate. ATP + (R)-5-Diphosphomevalonate <=> ADP + Orthophosphate + Isopentenyl diphosphate + CO2 (R01121, EC 4.1.1.33). Catalysed by diphosphomevalonate decarboxylase: L203_103798 (91088008).
7) Isopentenyl diphosphate <=> Dimethylallyl diphosphate (R01123, EC 5.3.3.2). Catalysed by isopentenyl-diphosphate Delta-isomerase: L203_103517 (91087728).

## Further reactions
- trans,trans-Farnesyl diphosphate => ditrans,polycis-Polyprenyl diphosphate. trans,trans-Farnesyl diphosphate + n Isopentenyl diphosphate <=> ditrans,polycis-Polyprenyl diphosphate + n Diphosphate (R05556, EC 2.5.1.87). Catalysed by ditrans,polycis-polyprenyl diphosphate synthase: L203_100227 (91084443).
- trans,trans-Farnesyl diphosphate => S-Farnesyl protein. trans,trans-Farnesyl diphosphate + Protein-cysteine <=> S-Farnesyl protein + Diphosphate (R09844, EC 2.5.1.58). Catalysed by protein farnesyltransferase subunit beta: L203_103049 (91087260); protein farnesyltransferase/geranylgeranyltransferase type-1 subunit alpha: L203_101101 (91085315).
- S-Farnesyl protein => Protein C-terminal S-farnesyl-L-cysteine. S-Farnesyl protein + H2O <=> Protein C-terminal S-farnesyl-L-cysteine + Peptide (R09845, EC 3.4.24.84). Catalysed by STE24 endopeptidase: L203_104105 (91088315); intramembrane prenyl-peptidase: L203_105359 (91089568).
- Protein C-terminal S-farnesyl-L-cysteine => Protein C-terminal S-farnesyl-L-cysteine methyl ester. S-Adenosyl-L-methionine + Protein C-terminal S-farnesyl-L-cysteine <=> S-Adenosyl-L-homocysteine + Protein C-terminal S-farnesyl-L-cysteine methyl ester (R04496, EC 2.1.1.100). Catalysed by protein-S-isoprenylcysteine O-methyltransferase: L203_106068 (91090276).
- Farnesylcysteine => 2-trans,6-trans-Farnesal. Farnesylcysteine + Oxygen + H2O <=> 2-trans,6-trans-Farnesal + L-Cysteine + Hydrogen peroxide (R09562, EC 1.8.3.5, 1.8.3.6). Catalysed by prenylcysteine oxidase / farnesylcysteine lyase: L203_102483 (91086695).

## Modules complete in this genome
- C10-C20 isoprenoid biosynthesis, non-plant eukaryotes (M00367)
